S-adenosylmethioninamine biosynthesis in Serpula lacrymans var. lacrymans S7.3

Class: Amine and polyamine biosynthesis. Proteins placed by automatic annotation (unreviewed entries).

Other members. Genes: SERLA73DRAFT_180598 (F8PVE9)
